Organism: Mus musculus (translated from human by orthology)
Evidence: text mining, prediction, high-throughput screens or automatic expansion of pathway diagrams; not curated as such by hand

Text-mined or predicted regulation:
1. Transcription factors without a cited paper, each regulates transcription of [this gene product]: Cebpa, E2f1, Foxa1, Sox2, Spi1, Stat1, Tfap2c [PAZAR, DoRothEA confidence D]; Ctcf [ARACNe-GTEx, PAZAR, DoRothEA confidence D]

Target: Arfip1
Identifier: E9QAY5